Translation

Organism: Dictyostelium discoideum
Source: Reactome R-DDI-72766; GO: translation (GO:0006412)

Inferred computationally, by protein orthology, from the curated human pathway; names of forms and residue numbers follow that pathway's proteins.

Part of: Metabolism of proteins
Child pathways:
- Eukaryotic Translation Termination
- tRNA Aminoacylation
- Eukaryotic Translation Elongation
- SRP-dependent cotranslational protein targeting to membrane
- Eukaryotic Translation Initiation
- Ribosome-associated quality control

Genes (sub-pathways included) (175): DDB_G0267742, DDB_G0269884, DDB_G0274523, DDB_G0275581, DDB_G0282441, DDB_G0285489, DDB_G0289583, DDB_G0290547, DDB_G0292048, DDB_G0292472, HBS1, abcE1, adrm1-1, ascc2, ascc3, cinC, eef1a1, eef1a2, efa1B, efa1G, efbA, eif1a, eif2b1, eif2b2, eif2b3, eif2b4, eif2b5, eif2s1, eif2s2, eif2s3, eif3A, eif3B, eif3C, eif3E, eif3G, eif3H, eif3I, eif3J, eif3K, eif3L, eif3d, eif3f, eif3m, eif4e, eif4g, eif5, eif5b, erf1, erf3, febA, ifdA, nedd8l1, nedd8l2, pabpc1A, pabpc1B, pelo, ppa1, psmA1, psmA2, psmA3, psmA4, psmA5, psmA6, psmA7, psmB2, psmB3, psmB4-1, psmB5, psmB6, psmB7, psmC1, psmC2, psmC3, psmC4, psmC5, psmC6, psmD1, psmD11, psmD12, psmD13, psmD14, psmD2, psmD3, psmD6, psmD7, psmD8-1, rnf160, rpl10, rpl10a, rpl11, rpl12, rpl13, rpl13a, rpl14, rpl15-1, rpl17, rpl18, rpl18a, rpl19, rpl21, rpl23, rpl23a, rpl24, rpl26, rpl27, rpl27a, rpl28, rpl29, rpl3, rpl30, rpl31, rpl32, rpl35, rpl35a, rpl36, rpl36a, rpl37, rpl38, rpl39, rpl4, rpl5, rpl6, rpl7, rpl7a, rpl8, rpl9, rplp0, rplp1, rplp2, rps10, rps11, rps12, rps13, rps14, rps15, rps15a, rps16, rps17, rps18, rps19, rps2, rps20, rps21, rps23, rps24, rps25, rps26, rps27, rps28, rps29, rps3, rps3a, rps4, rps5, rps6, rps7, rps8, rps9, rpsA, srp14-1, srp19, srp54, srp68, srp72, srp9, tcf25, ubcB, ubqB, ubqD, ubqF, ubqG, ubqH, ubqI, ubqJ, ubqO